Cell cycle organisation > DNA replication > telomere replication > telomerase ribonucleoprotein complex
Populus trichocarpa, MapMan bin assignment (PLAZA 5.0)

Identifier: 13.2.5.1
Parent bin: Cell cycle organisation > DNA replication > telomere replication
Child terms with annotated genes: Cell cycle organisation > DNA replication > telomere replication > telomerase ribonucleoprotein complex > reverse transcriptase protein component TERT (1); Cell cycle organisation > DNA replication > telomere replication > telomerase ribonucleoprotein complex > associated component POT (1); Cell cycle organisation > DNA replication > telomere replication > telomerase ribonucleoprotein complex > associated TERT:POT-interacting component ARM (2)

Cell cycle organisation > DNA replication > telomere replication > telomerase ribonucleoprotein complex > reverse transcriptase protein component TERT (1):
LOC7480795

Cell cycle organisation > DNA replication > telomere replication > telomerase ribonucleoprotein complex > associated component POT (1):
- LOC7486722 (protection of telomeres protein 1b)

Cell cycle organisation > DNA replication > telomere replication > telomerase ribonucleoprotein complex > associated TERT:POT-interacting component ARM (2):
- LOC7490010 (uncharacterized LOC7490010)
- Potri.004G144100
